EMBL GEMs Moraxella caviae CCUG 355: Threonine and Lysine Metabolism
Organism: Moraxella caviae CCUG 355
12 reactions and 13 genes.
The model file names no subsystems; reactions are grouped by the subsystem or pathway that their identifiers have in BiGG, VMH, KEGG or MetaCyc, so a group may be only a fragment of its pathway.

reaction | equation | compartment | EC | gene rule | PMID
ASAD: Aspartate-semialdehyde dehydrogenase | L-Aspartate 4-semialdehyde + NADP+ + Phosphate <-> 4-Phospho-L-aspartate + H+ + NADPH | cytosol | 1.2.1.11 | WP_078277251.1 | -
ASPK: Aspartate kinase | L-Aspartate + ATP <-> 4-Phospho-L-aspartate + ADP | cytosol | 2.7.2.4 | WP_078277481.1 | -
ATHRDHr: L-allo-threonine dehydrogenase | L-Allo-threonine + NADP+ <-> L-2-Amino-3-oxobutanoate + H+ + NADPH | cytosol | 1.1.1.381 | WP_078276466.1 or WP_078277508.1 | -
DHDPS: Dihydrodipicolinate synthase | L-Aspartate 4-semialdehyde + Pyruvate -> 2,3-Dihydrodipicolinate + H+ + 2 H2O | cytosol | - | WP_078275959.1 or WP_078277274.1 | -
DHDPRy: Dihydrodipicolinate reductase (NADPH) | 2,3-Dihydrodipicolinate + H+ + NADPH -> NADP+ + 2,3,4,5-Tetrahydrodipicolinate | cytosol | 1.3.1.26 | WP_078276332.1 | -
THDPS: Tetrahydrodipicolinate succinylase | H2O + Succinyl-CoA + 2,3,4,5-Tetrahydrodipicolinate -> CoA + N-Succinyl-2-L-amino-6-oxoheptanedioate | cytosol | 2.3.1.117 | WP_078277201.1 | -
SDPTA: Succinyldiaminopimelate transaminase | 2-Oxoglutarate + N-Succinyl-LL-2,6-diaminoheptanedioate <-> L-Glutamate + N-Succinyl-2-L-amino-6-oxoheptanedioate | cytosol | 2.6.1.17 | WP_078276473.1 | -
HSK: Homoserine kinase | ATP + L-Homoserine -> ADP + H+ + O-Phospho-L-homoserine | cytosol | 2.7.1.39 | - | -
THRS: Threonine synthase | H2O + O-Phospho-L-homoserine -> Phosphate + L-Threonine | cytosol | 4.2.3.1 | WP_078277131.1 | -
SDPDS: Succinyl-diaminopimelate desuccinylase | H2O + N-Succinyl-LL-2,6-diaminoheptanedioate -> LL-2,6-Diaminoheptanedioate + Succinate | cytosol | 3.5.1.18 | WP_078276907.1 | -
DAPE: Diaminopimelate epimerase | LL-2,6-Diaminoheptanedioate <-> Meso-2,6-Diaminoheptanedioate | cytosol | 5.1.1.7 | WP_078276918.1 | -
DAPDC: Diaminopimelate decarboxylase | Meso-2,6-Diaminoheptanedioate + H+ -> CO2 + L-Lysine | cytosol | 4.1.1.20 | WP_078276917.1 | -

Genes: WP_078277251.1, WP_078277481.1, WP_078276466.1, WP_078277508.1, WP_078276917.1, WP_078276918.1, WP_078276332.1, WP_078275959.1, WP_078277274.1, WP_078276907.1, WP_078276473.1, WP_078277201.1, WP_078277131.1